Thiamine diphosphate biosynthesis in Aspergillus uvarum CBS 121591

Class: Cofactor biosynthesis. Proteins placed by automatic annotation (unreviewed entries).

Sub-pathway: thiamine phosphate from 4-amino-2-methyl-5-diphosphomethylpyrimidine and 4-methyl-5-(2-phosphoethyl)-thiazole
Step 1 of 1: thiamine phosphate synthase (EC 2.5.1.3); hydroxyethylthiazole kinase (EC 2.7.1.50). Genes: BO82DRAFT_351182 (A0A319CMN5)
  2-(2-carboxy-4-methylthiazol-5-yl)ethyl phosphate + 4-amino-2-methyl-5-(diphosphooxymethyl)pyrimidine + 2 H(+) = thiamine phosphate + CO2 + diphosphate [RHEA:47848]
  4-methyl-5-(2-phosphooxyethyl)-thiazole + 4-amino-2-methyl-5-(diphosphooxymethyl)pyrimidine + H(+) = thiamine phosphate + diphosphate [RHEA:22328]
  2-[(2R,5Z)-2-carboxy-4-methylthiazol-5(2H)-ylidene]ethyl phosphate + 4-amino-2-methyl-5-(diphosphooxymethyl)pyrimidine + 2 H(+) = thiamine phosphate + CO2 + diphosphate [RHEA:47844]
  5-(2-hydroxyethyl)-4-methylthiazole + ATP = 4-methyl-5-(2-phosphooxyethyl)-thiazole + ADP + H(+) [RHEA:24212]

Not placed at a step:
Member. Genes: BO82DRAFT_220731 (A0A319BU11)
  N(6)-(pyridoxal phosphate)-L-lysyl-[4-amino-5-hydroxymethyl-2-methylpyrimidine phosphate synthase] + L-histidyl-[4-amino-5-hydroxymethyl-2-methylpyrimidine phosphate synthase] + 2 Fe(3+) + 4 H2O = L-lysyl-[4-amino-5-hydroxymethyl-2-methylpyrimidine phosphate synthase] + (2S)-2-amino-5-hydroxy-4-oxopentanoyl-[4-amino-5-hydroxymethyl-2-methylpyrimidine phosphate synthase] + 4-amino-2-methyl-5-(phosphooxymethyl)pyrimidine + 3-oxopropanoate + 2 Fe(2+) + 2 H(+) [RHEA:65756]
